Organism: Brachypodium distachyon
Source: MapMan bin assignment (PLAZA 5.0)

Genes assigned to this bin (1):
- LOC100821922 (lycopene epsilon cyclase, chloroplastic)

MapMan bin: Secondary metabolism > terpenoids > carotenoid biosynthesis > carotenes > lycopene epsilon cyclase (LCY-e)
Identifier: 9.1.6.1.5
Parent bin: Secondary metabolism > terpenoids > carotenoid biosynthesis > carotenes
